L-tryptophan degradation via kynurenine pathway in Lutimaribacter pacificus

Class: Amino-acid degradation. Proteins placed by automatic annotation (unreviewed entries).

Sub-pathway: L-kynurenine from L-tryptophan
Step 1 of 2: tryptophan 2,3-dioxygenase (EC 1.13.11.11). Genes: kynA (SAMN05444142_101778, A0A1H0B4T0)
  L-tryptophan + O2 = N-formyl-L-kynurenine [RHEA:24536]
